N-acetylneuraminate metabolism in Himantopus himantopus

Class: Amino-sugar metabolism. Proteins placed by automatic annotation (unreviewed entries).

Member: N-acylneuraminate cytidylyltransferase (EC 2.7.7.43). Genes: Cmas (HIMHIM_R12573, A0A7L1KPK1)
  an N-acylneuraminate + CTP = a CMP-N-acyl-beta-neuraminate + diphosphate [RHEA:11344]
